Organism: Imperialibacter roseus P4T, genome GCF_032999765.1 (Bacteroidota); 6 of 7 orthologous groups of one pathway present.

- SsuD, Pyrimidine monooxygenase RutA (COG2141; EC 1.14.99.46): RT717_RS04680 (WP_317490571.1, 340 aa), RT717_RS06490 (WP_317490930.1, 341 aa), RT717_RS12670 (WP_317492111.1, 333 aa)
  (1) uracil + FMNH2 + NADH + O2 = (Z)-3-ureidoacrylate + FMN + NAD(+) + H2O + H(+). (2) thymine + FMNH2 + NADH + O2 = (Z)-2-methylureidoacrylate + FMN + NAD(+) + H2O + H(+)
- PncA, Ureidoacrylate amidohydrolase (COG1335; EC 3.5.1.110): RT717_RS06720 (WP_317490972.1, 201 aa)
  (1) (Z)-3-ureidoacrylate + H2O + H(+) = (Z)-3-aminoacrylate + NH4(+) + CO2. (2) (Z)-2-methylureidoacrylate + H2O + H(+) = (Z)-2-methylaminoacrylate + NH4(+) + CO2
- RidA, Enamine deaminase RidA (COG0251; EC 3.5.99.10): RT717_RS02085 (WP_317490088.1, 153 aa), RT717_RS07595 (WP_317491135.1, 154 aa), RT717_RS15930 (WP_317487376.1, 138 aa), RT717_RS17050 (WP_317487592.1, 125 aa), RT717_RS20115 (WP_317488149.1, 485 aa), RT717_RS21270 (WP_317488368.1, 138 aa), RT717_RS24240 (WP_317488923.1, 191 aa), RT717_RS27005 (WP_317489430.1, 127 aa)
  (1) 2-iminobutanoate + H2O = 2-oxobutanoate + NH4(+). (2) 2-iminopropanoate + H2O = pyruvate + NH4(+)
- NfnB, Malonic semialdehyde reductase (COG0778; EC 1.1.1.298): RT717_RS01735 (WP_317490021.1, 209 aa), RT717_RS02885 (WP_317490240.1, 194 aa), RT717_RS15885 (WP_317487367.1, 229 aa), RT717_RS23810 (WP_317488843.1, 194 aa)
  3-hydroxypropanoate + NADP(+) = 3-oxopropanoate + NADPH + H(+)
- YdfG, 3-hydroxy acid dehydrogenase (COG4221; 1.1.1.298;EC 1.1.1.381): RT717_RS05835 (WP_317490800.1, 250 aa)
  3-hydroxypropanoate + NADP(+) = 3-oxopropanoate + NADPH + H(+); L-allo-threonine + NADP(+) = aminoacetone + CO2 + NADPH
- RutF, NADH-flavin reductase (COG1853; EC 1.5.1.42): RT717_RS05070 (WP_317490649.1, 299 aa), RT717_RS19450 (WP_317488020.1, 211 aa)
  FMNH2 + NAD(+) = FMN + NADH + 2 H(+)
Not found in this genome: UraA (COG2233)

Pathway or system: Pyrimidine degradation.
